EMBL GEMs Methylobacillus glycogenes JCM 2850: Pyruvate metabolism
Organism: Methylobacillus glycogenes JCM 2850
7 reactions and 5 genes.
The model file names no subsystems; reactions are grouped by the subsystem or pathway that their identifiers have in BiGG, VMH, KEGG or MetaCyc, so a group may be only a fragment of its pathway.

1. Acetate kinase (ACKr), EC 2.7.2.15
   Acetate + ATP <-> Acetyl phosphate + ADP  (cytosol)
   Genes: WP_025872133.1

2. Phosphotransacetylase (PTAr), EC 2.3.1.8
   Acetyl-CoA + Phosphate <-> Acetyl phosphate + CoA  (cytosol)

3. (S)-Malate:(acceptor) oxidoreductase (DMALRED), EC 1.1.5.4
   FAD + L-Malate -> FADH2 + Oxaloacetate  (cytosol)
   Genes: WP_025871690.1

4. Oxaloacetate decarboxylase (OAADC), EC 4.1.1.3
   H+ + Oxaloacetate -> CO2 + Pyruvate  (cytosol)
   Genes: WP_025869718.1

5. D-lactate dehydrogenase (LDH_D), EC 1.1.1.28
   D-Lactate + NAD+ <-> H+ + NADH + Pyruvate  (cytosol)
   Genes: WP_025871196.1

6. Alcohol dehydrogenase  reverse rxn  acetaldehyde   ethanol (ALCD2ir), EC 1.1.1.71
   Acetaldehyde + H+ + NADH -> Ethanol + NAD+  (cytosol)
   Genes: WP_036265773.1

7. Alcohol dehydrogenase (ethanol) (ALCD2x), EC 1.1.1.71
   Ethanol + NAD+ <-> Acetaldehyde + H+ + NADH  (cytosol)
   Genes: WP_036265773.1

Genes: WP_025872133.1, WP_036265773.1, WP_025871690.1, WP_025871196.1, WP_025869718.1